Glycogen biosynthesis in Ornithobacterium rhinotracheale DSM 15997

Class: Glycan biosynthesis. Proteins placed by automatic annotation (unreviewed entries).

Member: starch synthase (EC 2.4.1.21). Genes: glgA (Ornrh_2353, I4A3E8)
  [(1->4)-alpha-D-glucosyl](n) + ADP-alpha-D-glucose = [(1->4)-alpha-D-glucosyl](n+1) + ADP + H(+) [RHEA:18189]
